Organism: Tabrizicola oligotrophica. Proteins placed by automatic annotation (unreviewed entries).

Sub-pathway: CoA from (R)-pantothenate
Step 1 of 5: pantothenate kinase (EC 2.7.1.33). Genes: coaX (G4Z14_01040, A0A6M0QP52)
  (R)-pantothenate + ATP = (R)-4'-phosphopantothenate + ADP + H(+) [RHEA:16373]
Step 3 of 5: phosphopantothenoylcysteine decarboxylase (EC 4.1.1.36); phosphopantothenate--cysteine ligase (CTP) (EC 6.3.2.5). Genes: coaBC (G4Z14_06010, A0A6M0QQS9)
  N-[(R)-4-phosphopantothenoyl]-L-cysteine + H(+) = (R)-4'-phosphopantetheine + CO2 [RHEA:16793]
  (R)-4'-phosphopantothenate + L-cysteine + CTP = N-[(R)-4-phosphopantothenoyl]-L-cysteine + CMP + diphosphate + H(+) [RHEA:19397]
Step 4 of 5: pantetheine-phosphate adenylyltransferase (EC 2.7.7.3). Genes: coaD (G4Z14_01455, A0A6M0QQL4)
  (R)-4'-phosphopantetheine + ATP + H(+) = 3'-dephospho-CoA + diphosphate [RHEA:19801]
Step 5 of 5: dephospho-CoA kinase (EC 2.7.1.24). Genes: coaE (G4Z14_08360, A0A6M0QTH9)
  3'-dephospho-CoA + ATP = ADP + CoA + H(+) [RHEA:18245]

Pathway: coenzyme A biosynthesis (cofactor biosynthesis) in Tabrizicola oligotrophica.
